One subsystem of AGORA2 Dorea formicigenerans ERR2221257, a genome-scale metabolic model of Dorea formicigenerans ERR2221257, version 2.01: 8 reactions and 2 genes.

1. anthranilate synthase, EC 4.1.3.27
   chorismate + L-glutamine => anthranilate + L-glutamate + H+ + Pyruvate  (cytosol)
   Genes: unknown gene and ERR2221257.contigs.RAST.CDS.143
   MetaNetX MNXR32743

2. anthranilate phosphoribosyltransferase, EC 2.4.2.18
   anthranilate + 5-Phospho-alpha-D-ribose 1-diphosphate => Diphosphate + N-(5-Phospho-D-ribosyl)anthranilate  (cytosol)
   MetaNetX MNXR68365

3. phosphoribosylanthranilate isomerase, EC 5.3.1.24
   N-(5-Phospho-D-ribosyl)anthranilate <=> 1-(2-Carboxyphenylamino)-1-deoxy-D-ribulose 5-phosphate  (cytosol)
   MetaNetX MNXR4422

4. indole-3-glycerol-phosphate synthase, EC 4.1.1.48
   1-(2-Carboxyphenylamino)-1-deoxy-D-ribulose 5-phosphate + H+ => C-(3-Indolyl)-glycerol 3-phosphate + CO2 + H2O  (cytosol)
   MetaNetX MNXR3091

5. tryptophan synthase (indoleglycerol phosphate), EC 4.2.1.20
   C-(3-Indolyl)-glycerol 3-phosphate + L-serine => Glyceraldehyde 3-phosphate + H2O + L-tryptophan  (cytosol)
   Genes: ERR2221257.contigs.RAST.CDS.144 and unknown gene
   MetaNetX MNXR7565

6. (1S,2R)-1-C-(indol-3-yl)glycerol 3-phosphate, EC 4.2.1.20
   C-(3-Indolyl)-glycerol 3-phosphate <=> Glyceraldehyde 3-phosphate + Indole  (cytosol)
   Genes: ERR2221257.contigs.RAST.CDS.144 and unknown gene
   MetaNetX MNXR9546

7. tryptophan synthase (indole), EC 4.2.1.122, 4.2.1.20
   Indole + L-serine => H2O + L-tryptophan  (cytosol)
   Genes: ERR2221257.contigs.RAST.CDS.144 and unknown gene

8. anthranilate synthase 2, EC 4.1.3.27
   chorismate + Ammonium => anthranilate + H2O + H+ + Pyruvate  (cytosol)
   Genes: ERR2221257.contigs.RAST.CDS.143 and unknown gene
   MetaNetX MNXR81688

Genes: ERR2221257.contigs.RAST.CDS.143, ERR2221257.contigs.RAST.CDS.144

Subsystem: Tryptophan metabolism